Tricin biosynthesis

Organism: Vigna unguiculata
Source: Plant Reactome R-VUN-9609573; GO: flavonoid biosynthetic process (GO:0009813)

Inferred computationally, by protein orthology, from the curated rice pathway; names of forms and residue numbers follow that pathway's proteins.

Part of: Secondary metabolism

Steps (the source gives no order; links and order are inferred where one step's product is used by another):

Step 1. Desaturation of Naringenin
naringenin + 2OG + O2 -> apigenin + SUCCA + H2O + CO2
Compartment: cytosol
Catalysed by: Homologues of CYP93G1, flavone synthase activity (EC 1.14.20.5)
Where:
  naringenin = (S)-naringenin
  2OG = 2-oxoglutarate(2-)
  SUCCA = succinate(2-)
  Homologues of CYP93G1 = any of Vigun03g175800.v1.2, Vigun09g052700.v1.2, Vigun11g151300.v1.2, Vigun03g175300.v1.2, Vigun03g175400.v1.2, Vigun03g175900.v1.2
Next: step 2

Step 2. Conversion of apigenein to luteolin
NADPH + apigenin + O2 -> H2O + luteolin + NADP+
Compartment: cytosol

Step 3. Conversion of chrysoeriol to selgin
Chrysoeriol + O2 + NADPH -> H2O + Selgin + NADP+
Compartment: cytosol
Catalysed by: Vigun09g069800.v1.2 [endoplasmic reticulum membrane], flavonoid 3'-monooxygenase activity (EC 1.14.14.82)
Where:
  Chrysoeriol = 4',5,7-trihydroxy-3'-methoxyflavone
  Selgin = 3'-O-methyltricetin

Participating genes (7): Vigun03g175300.v1.2, Vigun03g175400.v1.2, Vigun03g175800.v1.2, Vigun03g175900.v1.2, Vigun09g052700.v1.2, Vigun09g069800.v1.2, Vigun11g151300.v1.2